Guanine degradation in Xiphophorus couchianus

Class: Purine metabolism. Proteins placed by automatic annotation (unreviewed entries).

Sub-pathway: xanthine from guanine
Step 1 of 1: guanine deaminase (EC 3.5.4.3). Genes: ENSXCOG00000016453.1 (A0A3B5MRA6)
  guanine + H2O + H(+) = xanthine + NH4(+) [RHEA:14665]

Not placed at a step:
Other members. Genes: ENSXCOG00000016453.1 (A0A3B5MED5)
